Organism: Erigeron canadensis
Source: MapMan bin assignment (PLAZA 5.0)

Genes assigned to this bin (1):
- ECA248G1809

MapMan bin: Solute transport > carrier-mediated transport > MPC pyruvate carrier complex > component MPC2
Identifier: 24.2.22.2
Parent bin: Solute transport > carrier-mediated transport > MPC pyruvate carrier complex
